Methylglyoxal degradation in Metschnikowia bicuspidata var. bicuspidata NRRL YB-4993

Class: Secondary metabolite metabolism. Proteins placed by automatic annotation (unreviewed entries).

Sub-pathway: (R)-lactate from methylglyoxal
Step 2 of 2: hydroxyacylglutathione hydrolase (EC 3.1.2.6). Genes: METBIDRAFT_221098 (A0A1A0H5T9)
  an S-(2-hydroxyacyl)glutathione + H2O = a 2-hydroxy carboxylate + glutathione + H(+) [RHEA:21864]

Not placed at a step:
Other members. Genes: METBIDRAFT_33372 (A0A1A0H5I2)
